EMBL GEMs Microtetraspora glauca NRRL B 3735, a genome-scale metabolic model of Microtetraspora glauca NRRL B 3735: subsystems with one or two reactions
The model file names no subsystems; reactions are grouped by the subsystem or pathway that their identifiers have in BiGG, VMH, KEGG or MetaCyc, so a group may be only a fragment of its pathway.

1. 3-oxoadipyl-CoA thiolase, EC 2.3.1.174
   CoA + 3-Oxoadipyl-CoA → Acetyl-CoA + Succinyl-CoA  (cytosol)
   Genes: WP_030495286.1 or WP_030496196.1
Subsystem: Benzoate degradation

1. 4-Aminobutyraldehyde:NAD+ oxidoreductase, EC 1.2.1.3
   4-Aminobutanal + H2O + NADP+ → 4-Aminobutanoate + 2 H+ + NADPH  (cytosol)
   Genes: WP_030495390.1
Subsystem: Urea cycle and metabolism of amino groups

1. Phosphoacetylglucosamine mutase, EC 5.4.2.3
   N-Acetyl-D-glucosamine 6-phosphate ⇌ N-Acetyl-D-glucosamine 1-phosphate  (cytosol)
   Genes: WP_030494274.1
Subsystem: Aminosugars metabolism

1. Adenylate kinase (Inorganic triphosphate), EC 2.7.4.3
   AMP + Inorganic triphosphate ⇌ ADP + Diphosphate  (cytosol)
   Genes: WP_030494266.1
2. CTP synthase  NH3, EC 6.3.4.2
   ATP + Ammonium + UTP → ADP + CTP + 2 H+ + Phosphate  (cytosol)
   Genes: WP_030494534.1 or WP_030496249.1
Subsystem: Nucleotide Metabolism

1. Adenylate kinase (d form)
   DAMP + DATP ⇌ 2 DADP  (cytosol)
   Genes: WP_030494266.1
Subsystem: Nucleotides

1. Adenosine kinase
   Adenosine + GTP → AMP + GDP + H+  (cytosol)
   Genes: WP_030496814.1
2. Adenosine kinase
   Adenosine + DGTP → AMP + DGDP + H+  (cytosol)
   Genes: WP_030496814.1
Subsystem: Purine synthesis

1. 4 amino 5 hydroxymethyl 2 methylpyrimidine synthetase
   5-amino-1-(5-phospho-D-ribosyl)imidazole + H2O → 4-Amino-5-hydroxymethyl-2-methylpyrimidine + Glycolaldehyde + 0.5 O2 + Phosphate  (cytosol)
   Genes: WP_030493807.1
2. Biotin synthase, EC 2.8.1.6
   Dethiobiotin + 2 Sulfur → Biotin + H+ + Hydrogen sulfide  (cytosol)
   Genes: WP_030492306.1
Subsystem: Coenzymes and prosthetic groups

1. Phosphoribosylaminoimidazole carboxylase, EC 4.1.1.21
   5-amino-1-(5-phospho-D-ribosyl)imidazole + CO2 ⇌ 5-amino-1-(5-phospho-D-ribosyl)imidazole-4-carboxylate + H+  (cytosol)
   Genes: (WP_030497952.1 and WP_081959439.1) or (WP_051788143.1 and WP_081959439.1)
Subsystem: IMP Biosynthesis

1. L-alanine dehydrogenase, EC 1.4.1.1
   L-Alanine + H2O + NAD+ → H+ + NADH + Ammonium + Pyruvate  (cytosol)
   Genes: WP_030494531.1
2. Ornithine transacetylase, EC 2.3.1.35
   N2-Acetyl-L-ornithine + L-Glutamate ⇌ N-Acetyl-L-glutamate + Ornithine  (cytosol)
   Genes: WP_030493411.1 or WP_030493518.1
Subsystem: Amino Acid Metabolism

1. S-adenosylmethione:2-demthylmenaquinone methyltransferase (menaquinone 8)
   2-Demethylmenaquinone 8 + S-Adenosyl-L-methionine + H+ → S-Adenosyl-L-homocysteine + Menaquinol 8  (cytosol)
   Genes: WP_081959055.1
Subsystem: Ubiquinone Biosynthesis

1. Aspartate 4-decarboxylase, EC 4.1.1.12
   L-Aspartate + H+ → L-Alanine + CO2  (cytosol)
   Genes: WP_030493915.1
2. Serine-pyruvate aminotransferase, EC 2.6.1.51
   Pyruvate + L-Serine ⇌ L-Alanine + Hydroxypyruvate  (cytosol)
   Genes: WP_030492801.1
Subsystem: Alanine, aspartate and glutamate metabolism

1. Betaine-aldehyde dehydrogenase, EC 1.2.1.8
   Betaine aldehyde + H2O + NAD+ → Glycine betaine + 2 H+ + NADH  (cytosol)
   Genes: WP_030495227.1
2. Glycine-cleavage complex, EC 1.4.4.2
   Glycine + H+ + Lipoylprotein → CO2 + S Aminomethyldihydrolipoylprotein  (cytosol)
   Genes: WP_030492453.1
Subsystem: Glycine, serine and threonine metabolism

1. R R  butanediol dehydrogenase, EC 1.1.1.4
   NAD+ + R R 2 3 Butanediol ⇌ H+ + NADH + R Acetoin  (cytosol)
   Genes: WP_030493234.1
2. HCO3 equilibration reaction, EC 4.2.1.1
   CO2 + H2O ⇌ H+ + Bicarbonate  (cytosol)
   Genes: WP_030495376.1 or WP_030495812.1 or WP_030498202.1 (can also be spontaneous)
Subsystem: Butanoate metabolism

1. Choline dehydrogenase, EC 1.1.1.1
   Choline + NAD+ → Betaine aldehyde + H+ + NADH  (cytosol)
2. D amino acid oxidase, EC 1.4.3.3
   D-Alanine + H2O + O2 → Hydrogen peroxide + Ammonium + Pyruvate  (cytosol)
   Genes: WP_051788046.1
Subsystem: Other Amino Acid Metabolism

1. CHOLINE-SULFATASE-RXN, EC 3.1.6.6
   H2O + Choline sulfate → Choline + H+ + Sulfate  (cytosol)
   Genes: WP_030496507.1
Subsystem: Alternate Carbon and Nitrogen source, Amines and Polyamines Metabolism

1. 2-dehydro-3-deoxy-D-gluconate transport via proton symport, reversible
   2-Dehydro-3-deoxy-D-gluconate [extracellular space] + H+ [extracellular space] ⇌ 2-Dehydro-3-deoxy-D-gluconate [cytosol] + H+ [cytosol]
Subsystem: Secondary transporters

1. Dihydroneopterin aldolase
   Dihydroneopterin → Glycolaldehyde + 2 Amino 4 hydroxy 6 hydroxymethyl 7 8 dihydropteridine  (cytosol)
2. PABB, EC 2.6.1.85
   Chorismate + Ammonium → 4-amino-4-deoxychorismate + H2O  (cytosol)
   Genes: WP_030493548.1
Subsystem: Folate biosynthesis

1. DHORD3, EC 1.3.3.1
   (S)-Dihydroorotate + Menaquinone 6 ⇌ Orotate + Menaquinol 6  (cytosol)
   Genes: WP_030493611.1
Subsystem: UTP/CTP de novo Synthesis

1. D Fructose 1 phosphate D glyceraldehyde 3 phosphate lyase, EC 4.1.2.13
   D-Fructose 1-phosphate ⇌ Dihydroxyacetone phosphate + D-Glyceraldehyde  (cytosol)
   Genes: WP_030493356.1
2. Mannose 1 phosphate guanylyltransferase, EC 2.7.7.13
   GTP + H+ + D-Mannose 1-phosphate → GDP-D-mannose + Diphosphate  (cytosol)
   Genes: WP_030492463.1 or WP_030495571.1 or WP_030497942.1
Subsystem: Fructose and mannose metabolism

1. Formate dehydrogenase, EC 1.2.1.2
   Formate + NAD+ → CO2 + NADH  (cytosol)
   Genes: WP_030492898.1 and WP_030495605.1
Subsystem: Methane metabolism

1. Formate Dehydrogenase(Ferredoxin dependent)
   CO2 + H+ + Ferredoxin (reduced form 4:2) → Formate + Ferredoxin (oxidized form 4:2)  (cytosol)
   Genes: WP_030494465.1
Subsystem: Wood Ljungadhl Pathway

1. Flavodoxin reductase (NADPH)
   2 Flavodoxin semi oxidized + NADPH → 2 Flavodoxin reduced + H+ + NADP+  (cytosol)
Subsystem: Iron uptake and metabolism

1. FRDO, EC 1.18.1.2
   NADP+ + Reduced ferredoxin ⇌ H+ + NADPH + Oxidized ferredoxin  (cytosol)
   Genes: WP_030498771.1 and WP_030498780.1
Subsystem: Respiratory chain

1. Glycine cleavage complex, EC 2.1.2.10
   5,6,7,8-Tetrahydrofolate + S Aminomethyldihydrolipoylprotein → 5,10-Methylenetetrahydrofolate + Ammonium + Dihydrolipolprotein  (cytosol)
   Genes: WP_030492525.1 or (WP_030492525.1 and WP_030492526.1)
Subsystem: One carbon pool by folate

1. Glucan hydrolysis by beta-1,4- and beta-1,3 glucosidase
   3 H2O + Beta-1,3/1,4-glucan (Barley, n=4, Glc beta1->3,4 Glc) → 4 D-Glucose  (cytosol)
   Genes: WP_030493216.1 or WP_051787934.1
2. Glucan hydrolysis by beta-1,4- and beta-1,3 glucosidase
   5 H2O + Beta-1,3/1,4-glucan (Barley, n=6, Glc beta1->3,4 Glc) → 6 D-Glucose  (cytosol)
   Genes: WP_030493216.1 or WP_051787934.1
Subsystem: Glucan Metabolism

1. Glycolate oxidase, EC 1.1.3.15
   Glycolate + O2 → Glyoxylate + Hydrogen peroxide  (cytosol)
   Genes: WP_030496886.1
2. Glyoxylate oxidase
   Glyoxylate + H2O + NAD+ → 2 H+ + NADH + Oxalate  (cytosol)
   Genes: WP_030495390.1 or WP_030495847.1 or WP_030496882.1
Subsystem: Glyoxylate and dicarboxylate metabolism

1. Hydroxymethylglutaryl-CoA lyase, EC 4.1.3.4
   Hydroxymethylglutaryl CoA → Acetoacetate + Acetyl-CoA  (cytosol)
   Genes: WP_030493937.1
Subsystem: Terpenoid backbone biosynthesis

1. B-ketoacyl synthetase (palmitate, n-C16:0), EC 2.3.1.85
   Acetyl-CoA + 20 H+ + 7 Malonyl-CoA + 14 NADPH → 7 CO2 + 8 CoA + 6 H2O + Hexadecanoate (n-C16:0) + 14 NADP+  (cytosol)
   Genes: WP_030495345.1 and WP_036413347.1
Subsystem: Fatty acid elongation

1. Potassium transport out via proton antiport
   Potassium [cytosol] + H+ [extracellular space] → H+ [cytosol] + Potassium [extracellular space]
   Genes: WP_081958911.1
2. Nitrite transport, extracellular
   Nitrite [cytosol] → Nitrite [extracellular space]
   Genes: WP_030496922.1
Subsystem: Channel-type facilitator

1. Laminaribiase
   H2O + Laminaribiose → 2 D-Glucose  (cytosol)
   Genes: WP_030493216.1 or WP_051787934.1
Subsystem: Laminarine Metabolism

1. Mehler reaction, EC 1.6.3.2
   H+ + NADPH + 0.5 O2 → H2O + NADP+  (cytosol)
   Genes: WP_030498394.1
Subsystem: Photosynthesis

1. Myo Inositol 1 phosphate synthase, EC 5.5.1.4
   D-Glucose 6-phosphate → 1D-myo-Inositol 1-phosphate  (cytosol)
   Genes: WP_030493205.1 or WP_030493782.1 or WP_030493956.1
Subsystem: Inositol phosphate metabolism

1. Methylmalonate-semialdehyde dehydrogenase (propanol), EC 1.2.1.87
   CoA + NAD+ + Propanal ⇌ H+ + NADH + Propanoyl-CoA  (cytosol)
   Genes: WP_030493984.1
Subsystem: 1 2 Propanediol Catabolism

1. Methylmalonate-semialdehyde dehydrogenase (malonic semialdehyde), EC 1.2.1.27
   CoA + Malonate semialdehyde + NAD+ → Acetyl-CoA + CO2 + NADH  (cytosol)
   Genes: WP_030493984.1
Subsystem: Inositol Metabolism

1. MOTS
   Maltoheptaose → Maltooligosyltrehalose  (cytosol)
   Genes: WP_081959010.1
2. MOTH
   H2O + Maltooligosyltrehalose → Maltopentaose + Trehalose  (cytosol)
   Genes: WP_030494570.1
Subsystem: Sugar Metabolism

1. Nicotinate-mononucleotide adenylyltransferase, EC 6.3.5.1
   ATP + Deamino-NAD+ + L-Glutamine + H2O → AMP + L-Glutamate + H+ + NAD+ + Diphosphate  (cytosol)
   Genes: WP_030497773.1
2. Nicotinamide ribonucleotide phosphohydrolase, EC 3.1.3.5
   H2O + NMN → Phosphate + N Ribosylnicotinamide C11H15N2O5  (cytosol)
Subsystem: NAD Metabolism

1. NAPRTase, EC 2.4.2.11
   H+ + Nicotinate + 5-Phospho-alpha-D-ribose 1-diphosphate → Nicotinate D-ribonucleotide + Diphosphate  (cytosol)
   Genes: WP_030497545.1
Subsystem: Nicotinate and nicotinamide metabolism

1. Ammomnium proton dissociation
   H+ + Ammonia ⇌ Ammonium  (cytosol)
   Genes: none (spontaneous)
Subsystem: Other

1. Nucleoside-triphosphatase (ATP), EC 3.6.4.9
   ATP + H2O → ADP + H+ + Phosphate  (cytosol)
   Genes: WP_030492729.1 or WP_030494398.1 or WP_030495886.1 or WP_030497420.1
2. ATP maintenance requirement, EC 3.6.1.15, 3.6.1.3, 3.6.1.5
   ATP + H2O → ADP + H+ + Phosphate  (cytosol)
   Genes: none (spontaneous)
Subsystem: Biomass and maintenance functions

1. NTRARz
   Nitrate + Reduced thioredoxin → H2O + Nitrite + Oxidized thioredoxin  (cytosol)
   Genes: WP_030498145.1
Subsystem: Nitrite metabolism

1. Pyruvate dehydrogenase (lipoamide), EC 1.2.4.1
   H+ + Pyruvate + Lipoamide → CO2 + S-Acetyldihydrolipoamide  (cytosol)
   Genes: WP_030493830.1 or (WP_030493711.1 and WP_030498652.1)
2. Pyruvate dehydrogenase (dihydrolipoamide) reversible, EC 2.3.1.12
   CoA + S-Acetyldihydrolipoamide ⇌ Acetyl-CoA + Dihydrolipoamide  (cytosol)
Subsystem: Gluconeogenesis

1. Polyphosphate kinase
   ATP + Diphosphate → ADP + Inorganic triphosphate  (cytosol)
   Genes: WP_030494605.1 or WP_030495511.1
2. Polyphosphate kinase
   ATP + Phosphate → ADP + Diphosphate  (cytosol)
   Genes: WP_030494605.1
Subsystem: Respiration

1. 4'-Phosphopantothenate:L-cysteine ligase, EC 6.3.2.5
   D-4'-Phosphopantothenate + ATP + L-Cysteine → N-((R)-4-Phosphopantothenoyl)-L-cysteine + AMP + H+ + Diphosphate  (cytosol)
   Genes: WP_081958950.1
Subsystem: CoA Biosynthesis

1. Pyridoxine oxidase, EC 1.4.3.5
   O2 + Pyridoxine → Hydrogen peroxide + Pyridoxal  (cytosol)
   Genes: WP_030494896.1
Subsystem: Vitamin B6 metabolism

1. Pyridoxal oxidase, EC 1.4.3.5
   2 Hydrogen peroxide + Pyridoxamine → 2 H2O + Ammonium + 0.5 O2 + Pyridoxal  (cytosol)
   Genes: WP_030494896.1
Subsystem: Pyridoxine Metabolism

1. Raffinose hydrolase, EC 3.2.1.26
   H2O + Raffinose → D-Fructose + Melibiose  (periplasm)
Subsystem: Alternate Carbon source

1. SHCHF2
   Fe2+ + Sirohydrochlorin 2 → 2 H+ + Siroheme  (cytosol)
   Genes: WP_030493542.1
Subsystem: Cofactor Metabolism

1. Succinyl-coA reductase (NADPH), EC 1.2.1.76
   H+ + NADPH + Succinyl-CoA ⇌ CoA + NADP+ + Succinic semialdehyde  (cytosol)
   Genes: WP_030496591.1
Subsystem: Oxidoreduction of electron transfer metabolites

1. Hydrogen peroxide reductase (thioredoxin), EC 1.11.1.16
   Hydrogen peroxide + Reduced thioredoxin → 2 H2O + Oxidized thioredoxin  (cytosol)
   Genes: WP_030492254.1 or (WP_030493773.1 and WP_030497528.1) or (WP_030496195.1 and WP_030497528.1)
Subsystem: Cofactor and Prosthetic Group Metabolism

1. Tryptophan transaminase, EC 2.6.1.27
   2-Oxoglutarate + L-Tryptophan ⇌ L-Glutamate + Indolepyruvate  (cytosol)
   Genes: WP_030495716.1 or WP_030497860.1
Subsystem: Tryptophan metabolism

1. Urea transport via ABC system (periplasm)
   ATP [cytosol] + H2O [cytosol] + Urea [periplasm] → ADP [cytosol] + H+ [cytosol] + Phosphate [cytosol] + Urea [cytosol]
   Genes: WP_030498583.1 and WP_030498743.1 and WP_030498744.1 and WP_030498745.1 and WP_030498746.1
Subsystem: Transport, ABC system